CDP-diacylglycerol biosynthesis in Aureimonas ureilytica

Class: Phospholipid metabolism. Proteins placed by automatic annotation (unreviewed entries).

Sub-pathway: CDP-diacylglycerol from sn-glycerol 3-phosphate
Step 3 of 3: phosphatidate cytidylyltransferase (EC 2.7.7.41). Genes: NS365_00865 (A0A147DC15)
  a 1,2-diacyl-sn-glycero-3-phosphate + CTP + H(+) = a CDP-1,2-diacyl-sn-glycerol + diphosphate [RHEA:16229]
